L-alanine degradation via transaminase pathway in Coccidioides immitis RS

Class: Amino-acid degradation. Proteins placed by automatic annotation (unreviewed entries).

Other members. Genes: CIMG_01266 (J3KIU0)
